Limonene and pinene degradation - Streptomyces cyaneogriseus
KEGG pathway scw00903
Organism: Streptomyces cyaneogriseus (Prokaryotes > Bacteria > Actinomycetota > Streptomyces)
Genes are placed on KEGG's reference pathway by orthology. The organism may not use every step.
Class: Metabolism > Metabolism of terpenoids and polyketides

Reactions
- Perillyl aldehyde => Perillic acid. Perillyl aldehyde + H2O + NAD+ <=> Perillic acid + NADH + H+ (R06366, EC 1.2.1.3). Catalysed by aldehyde dehydrogenase (NAD+): TU94_02070, TU94_14975, TU94_20550, TU94_07230.

Other genes on the map
- TU94_14545: enoyl-CoA hydratase [K01692; EC 4.2.1.17]
- TU94_28890: 3-hydroxyacyl-CoA dehydrogenase [K01782; EC 1.1.1.35, 4.2.1.17, 5.1.2.3]
